Organism: Rattus norvegicus
Category: Metabolite Pathway / Disease

Description
Saccharopinuria (also known as: saccharopinemia, saccharopine dehydrogenase deficiency, and alpha-aminoadipic semialdehyde synthase deficiency, hyperlysinemia type II) is an autosomal recessive disease characterized by high concentrations of saccharopine in the plasma and urine.It is caused by the deficiency of the enzyme alpha-aminoadipic semialdehyde synthase (AASS). AASS contains a lysine ketoglutarate reductase (LKR) domain which catalyzes the conversion of lysine to saccharopine, and a saccharapine dehydrogenase (SDH) domain which catalyzes the conversion of saccharopine to alpha-aminoadipic semialdehyde. Hyperlysinemia type II is categorized by the loss in SDH activity but the preservation of significant amounts of LKR activity. This leads to the accumulation of saccharopine. The loss of both enyzmatic functions is categorized as hyperlysinemia type I.

Steps
1. Transport: L-Lysine [Extracellular Space] => L-Lysine [Cytoplasm]; transporter: Cationic amino acid transporter 2 (Slc7a2)
2. Transport: L-Lysine [Cytoplasm] => L-Lysine [Mitochondrion]; transporter: Mitochondrial ornithine transporter 1
3. L-Lysine + Oxoglutaric acid + NADPH => Saccharopine + Water + NADP; enzyme: Alpha-aminoadipic semialdehyde synthase, mitochondrial (Aass); in Mitochondrion
4. NAD + Saccharopine + Water => L-Glutamic acid + Allysine + NADH; enzyme: Alpha-aminoadipic semialdehyde synthase, mitochondrial (Aass); in Mitochondrion
5. NAD + Water + Allysine => Aminoadipic acid + NADH; enzyme: Alpha-aminoadipic semialdehyde dehydrogenase (Aldh2); in Mitochondrion
6. Oxoglutaric acid + Aminoadipic acid <=> L-Glutamic acid + Oxoadipic acid; enzyme: Kynurenine/alpha-aminoadipate aminotransferase, mitochondrial (Aadat); in Mitochondrion
7. Coenzyme A + Oxoadipic acid => Carbon dioxide + Glutaryl-CoA; enzyme: Oxoglutarate dehydrogenase complex (Dlst, Dld, Dhtkd1); EC 1.2.4.2; in Mitochondrion
8. electron-transfer flavoprotein + Glutaryl-CoA => Carbon dioxide + Reduced electron-transfer flavoprotein + Crotonoyl-CoA; enzyme: Glutaryl-CoA dehydrogenase, mitochondrial (Acads); EC 1.3.8.6; in Mitochondrion
9. 2 Acetyl-CoA <=> Acetoacetyl-CoA + Coenzyme A; enzyme: Acetyl-CoA acetyltransferase, mitochondrial (Acat1); EC 2.3.1.9; in Mitochondrion
10. 3-Hydroxybutyryl-CoA <=> Water + Crotonoyl-CoA; enzyme: Enoyl-CoA hydratase, mitochondrial (Echs1); EC 4.2.1.17; in Mitochondrion
11. NAD + 3-Hydroxybutyryl-CoA => Acetoacetyl-CoA + Hydrogen Ion + NADH; enzyme: Hydroxyacyl-coenzyme A dehydrogenase, mitochondrial (Hadh); EC 1.1.1.35; in Mitochondrion
12. Oxygen + L-Pipecolic acid => (S)-2,3,4,5-Tetrahydropiperidine-2-carboxylate + Hydrogen peroxide; enzyme: Pipecolic acid and sarcosine oxidase (Pipox); in Peroxisome
13. (S)-2,3,4,5-Tetrahydropiperidine-2-carboxylate + Water <=> Allysine; spontaneous; in Cytoplasm

Linked pathways
Citric Acid Cycle (SMP0000057) via Acetyl-CoA; Biotin Metabolism (SMP0000066) via L-Lysine

Proteins
Acetyl-CoA acetyltransferase, mitochondrial (Acat1, P17764); Short-chain specific acyl-CoA dehydrogenase, mitochondrial (Acads, P15651); Enoyl-CoA hydratase, mitochondrial (Echs1, P14604); Hydroxyacyl-coenzyme A dehydrogenase, mitochondrial (Hadh, Q9WVK7); Alpha-aminoadipic semialdehyde synthase, mitochondrial (Aass, A2VCW9); Aldehyde dehydrogenase, mitochondrial (Aldh2, P11884); Mitochondrial ornithine transporter 1; Dihydrolipoyllysine-residue succinyltransferase component of 2-oxoglutarate dehydrogenase complex, mitochondrial (Dlst, Q5XI35); Cationic amino acid transporter 2 (Slc7a2, B5D5P0); Kynurenine/alpha-aminoadipate aminotransferase, mitochondrial (Aadat, Q64602); Probable 2-oxoglutarate dehydrogenase E1 component DHKTD1, mitochondrial (Dhtkd1, Q4KLP0); Pipecolic acid and sarcosine oxidase (Pipox, Q5I0K1); Dihydrolipoyl dehydrogenase, mitochondrial (Dld, Q6P6R2)

Metabolites
(S)-2,3,4,5-Tetrahydropiperidine-2-carboxylate; 3-Hydroxybutyryl-CoA; Acetoacetyl-CoA; Acetyl-CoA; Allysine; Aminoadipic acid; Carbon dioxide; Coenzyme A; Crotonoyl-CoA; Glutaryl-CoA; Hydrogen Ion; Hydrogen peroxide; L-Glutamic acid; L-Lysine; L-Pipecolic acid; NAD; NADH; NADP; NADPH; Oxoadipic acid; Oxoglutaric acid; Oxygen; Reduced electron-transfer flavoprotein; Saccharopine; Water; electron-transfer flavoprotein

References
PMID 9590025, PMID 15489334, PMID 15057822, PMID 8088832, PMID 9417906, PMID 7493966, PMID 22673903, PMID 2806264

Pathway: Hyperlysinemia II or Saccharopinuria (SMP0120812, PW122073)